Streptomycin biosynthesis in Nocardia blacklockiae
Subsystem of 480036.3 (emmamglass/ProbioticsAndWomensHealth), a genome-scale metabolic model of Nocardia blacklockiae. It holds 9 reactions and 25 genes.
The model file names no subsystems; reactions are grouped by the subsystem or pathway that their identifiers have in BiGG, VMH, KEGG or MetaCyc, so a group may be only a fragment of its pathway.
The model names genes by KEGG entries, such as nah:F5544_41455. These are probably homologs, not this organism's own genes.

1. Hexokinase (rxn34232_c), EC 2.7.1.1, 2.7.1.2
   D-Glucose + ATP <-> D-glucose-6-phosphate + ADP + H+  (cytosol)
   Genes: nah:F5544_41455 or pnr:AT302_01195 or nno:NONO_c15880 or cmq:B840_08455 or stsi:A4E84_18080 or noz:DMB37_17740 or hee:hmeg3_19115 or rad:CO657_26170 or ntp:CRH09_12525 or ntp:CRH09_37335

2. 1D-myo-inositol-3-phosphate lyase (isomerizing) (rxn38174_c), EC 5.5.1.4
   6-O-phosphonato-alpha-D-glucopyranose -> Inositol 3-phosphate  (cytosol)
   Genes: ntp:CRH09_38835

3. Myo-Inositol-1(Or 4)-Monophosphatase (rxn28001_c), EC 3.1.3.25
   H2O + Inositol 3-phosphate -> Phosphate + L-Inositol  (cytosol)
   Genes: ntp:CRH09_24510 or nfr:ERS450000_02582 or nno:NONO_c24420

4. myo-Inositol:NAD+ 2-oxidoreductase (rxn00879_c), EC 1.1.1.18
   L-Inositol + NAD <-> 2-Inosose + NADH + H+  (cytosol)
   Genes: ntp:CRH09_28455

5. ATP:streptomycin 6-phosphotransferase (rxn01593_c), EC 2.7.1.72
   Streptomycin + ATP <-> Streptomycin 6-phosphate + ADP + H+  (cytosol)
   Genes: fre:Franean1_3590 or nod:FOH10_22105

6. Dttp:Alpha-D-Glucose-1-Phosphate Thymidylyltransferase (rxn33715_c), EC 2.7.7.24
   Glucose-1-phosphate + TTP <-> PPi + dTDPglucose  (cytosol)
   Genes: nod:FOH10_30625 or xyl:ET495_09035

7. Dtdp-Glucose 4,6-Dehydratase (rxn33182_c), EC 4.2.1.46
   dTDPglucose -> H2O + dTDP-4-oxo-6-deoxy-D-glucose  (cytosol)
   Genes: amd:AMED_4275 or nno:NONO_c01710 or hma:rrnAC2178

8. dTDP-4-dehydro-6-deoxy-D-glucose 3,5-epimerase (rxn02000_c), EC 5.1.3.13
   dTDP-4-oxo-6-deoxy-D-glucose <-> dTDP-4-oxo-L-rhamnose  (cytosol)
   Genes: ntp:CRH09_00920 or nbr:O3I_014960

9. Dtdp-4-Dehydrorhamnose Reductase (rxn32259_c), EC 1.1.1.133
   NADPH + H+ + dTDP-4-oxo-L-rhamnose <-> dTDP-rhamnose + NADP  (cytosol)
   Genes: ntp:CRH09_32685